# Valine, leucine and isoleucine biosynthesis - Mycosarcoma maydis
KEGG pathway uma00290
Organism: Mycosarcoma maydis (Eukaryotes > Fungi > Basidiomycetes > Ustilaginomycetes)
The steps and any description are KEGG's general ones. This genome's genes are matched to them by orthology.
Only part of this genome's gene assignments is listed here.
Class: Metabolism > Amino acid metabolism

Valine/isoleucine biosynthesis, pyruvate => valine / 2-oxobutanoate => isoleucine (module M00019, complete in this genome):
1. Pyruvate => (S)-2-Acetolactate. (S)-2-Acetolactate + CO2 <=> 2 Pyruvate (R00226, EC 2.2.1.6). Catalysed by acetolactate synthase I/II/III large subunit: UMAG_03239; acetolactate synthase I/III small subunit: UMAG_10708.
2. (S)-2-Acetolactate <=> 3-Hydroxy-3-methyl-2-oxobutanoic acid (R05071, EC 1.1.1.86). Catalysed by ketol-acid reductoisomerase: UMAG_10681.
3. 3-Hydroxy-3-methyl-2-oxobutanoic acid <=> (R)-2,3-Dihydroxy-3-methylbutanoate. (R)-2,3-Dihydroxy-3-methylbutanoate + NADP+ <=> 3-Hydroxy-3-methyl-2-oxobutanoic acid + NADPH + H+ (R04440, EC 1.1.1.86). Catalysed by ketol-acid reductoisomerase: UMAG_10681.
* Alternative to steps 2-3: (S)-2-Acetolactate => (R)-2,3-Dihydroxy-3-methylbutanoate. (R)-2,3-Dihydroxy-3-methylbutanoate + NADP+ <=> (S)-2-Acetolactate + NADPH + H+ (R04439, EC 1.1.1.86). Catalysed by ketol-acid reductoisomerase: UMAG_10681.
4. (R)-2,3-Dihydroxy-3-methylbutanoate => 3-Methyl-2-oxobutanoic acid. (R)-2,3-Dihydroxy-3-methylbutanoate <=> 3-Methyl-2-oxobutanoic acid + H2O (R04441, EC 4.2.1.9). Catalysed by dihydroxy-acid dehydratase: UMAG_02980, UMAG_05740.
5. 3-Methyl-2-oxobutanoic acid => L-Valine. L-Valine + 2-Oxoglutarate <=> 3-Methyl-2-oxobutanoic acid + L-Glutamate (R01214, EC 2.6.1.42). Catalysed by branched-chain amino acid aminotransferase: UMAG_00115, UMAG_02783, UMAG_10357.
6. New starting compound: 2-Oxobutanoate => (S)-2-Aceto-2-hydroxybutanoate. Pyruvate + 2-Oxobutanoate <=> (S)-2-Aceto-2-hydroxybutanoate + CO2 (R08648, EC 2.2.1.6). Catalysed by acetolactate synthase I/II/III large subunit: UMAG_03239; acetolactate synthase I/III small subunit: UMAG_10708.
7. (S)-2-Aceto-2-hydroxybutanoate <=> (R)-3-Hydroxy-3-methyl-2-oxopentanoate (R05069, EC 1.1.1.86). Catalysed by ketol-acid reductoisomerase: UMAG_10681.
8. (R)-3-Hydroxy-3-methyl-2-oxopentanoate <=> (R)-2,3-Dihydroxy-3-methylpentanoate. (R)-2,3-Dihydroxy-3-methylpentanoate + NADP+ <=> (R)-3-Hydroxy-3-methyl-2-oxopentanoate + NADPH + H+ (R05068, EC 1.1.1.86). Catalysed by ketol-acid reductoisomerase: UMAG_10681.
9. (R)-2,3-Dihydroxy-3-methylpentanoate => (S)-3-Methyl-2-oxopentanoic acid. (R)-2,3-Dihydroxy-3-methylpentanoate <=> (S)-3-Methyl-2-oxopentanoic acid + H2O (R05070, EC 4.2.1.9). Catalysed by dihydroxy-acid dehydratase: UMAG_02980, UMAG_05740.
10. (S)-3-Methyl-2-oxopentanoic acid => L-Isoleucine. L-Isoleucine + 2-Oxoglutarate <=> (S)-3-Methyl-2-oxopentanoic acid + L-Glutamate (R02199, EC 2.6.1.42). Catalysed by branched-chain amino acid aminotransferase: UMAG_00115, UMAG_02783, UMAG_10357.

Leucine biosynthesis, 2-oxoisovalerate => 2-oxoisocaproate (module M00432, complete in this genome):
1. 3-Methyl-2-oxobutanoic acid + Acetyl-CoA => alpha-Isopropylmalate. alpha-Isopropylmalate + CoA <=> Acetyl-CoA + 3-Methyl-2-oxobutanoic acid + H2O (R01213, EC 2.3.3.13). Catalysed by 2-isopropylmalate synthase: UMAG_04156.
2. alpha-Isopropylmalate <=> (2R,3S)-3-Isopropylmalate. alpha-Isopropylmalate <=> 2-Isopropylmaleate + H2O (R03968, EC 4.2.1.33). Catalysed by 3-isopropylmalate dehydratase: UMAG_06010. Then: (2R,3S)-3-Isopropylmalate <=> 2-Isopropylmaleate + H2O (R04001, EC 4.2.1.33). Catalysed by 3-isopropylmalate dehydratase: UMAG_06010.
3. (2R,3S)-3-Isopropylmalate => 4-Methyl-2-oxopentanoate. (2R,3S)-3-Isopropylmalate + NAD+ <=> (2S)-2-Isopropyl-3-oxosuccinate + NADH + H+ (R04426, EC 1.1.1.85). Catalysed by 3-isopropylmalate dehydrogenase: UMAG_01245, UMAG_11181. Then: 4-Methyl-2-oxopentanoate + CO2 <=> (2S)-2-Isopropyl-3-oxosuccinate (R01652). Non-enzymatic.

Further reactions:
* L-Threonine => 2-Oxobutanoate. L-Threonine <=> 2-Oxobutanoate + Ammonia (R00996, EC 4.3.1.19). Catalysed by threonine dehydratase: UMAG_05113; L-serine/L-threonine ammonia-lyase: UMAG_01692.
* D-erythro-3-Methylmalate => 2-Oxobutanoate. 2-Oxobutanoate + CO2 + NADH + H+ <=> D-erythro-3-Methylmalate + NAD+ (R00994, EC 1.1.1.85). Catalysed by 3-isopropylmalate dehydrogenase: UMAG_01245, UMAG_11181.
* L-Leucine <=> 4-Methyl-2-oxopentanoate. L-Leucine + 2-Oxoglutarate <=> 4-Methyl-2-oxopentanoate + L-Glutamate (R01090, EC 2.6.1.42). Catalysed by branched-chain amino acid aminotransferase: UMAG_00115, UMAG_02783, UMAG_10357.

Modules complete in this genome:
* Valine/isoleucine biosynthesis, pyruvate => valine / 2-oxobutanoate => isoleucine (M00019)
* Isoleucine biosynthesis, threonine => 2-oxobutanoate => isoleucine (M00570)
* Leucine biosynthesis, 2-oxoisovalerate => 2-oxoisocaproate (M00432)
